Organism: Triticum dicoccoides
Source: MapMan bin assignment (PLAZA 5.0)

Genes assigned to this bin (3):
- LOC119320031 (probable uridine nucleosidase 2)
- LOC119336181 (probable uridine nucleosidase 1)
- LOC119362240 (probable uridine nucleosidase 2)

MapMan bin: Nucleotide metabolism > purines > catabolism > NSH1-NSH2 nucleoside hydrolase heterodimer > component NSH1
Identifier: 6.1.5.3.1
Parent bin: Nucleotide metabolism > purines > catabolism > NSH1-NSH2 nucleoside hydrolase heterodimer
